Keratan sulfate degradation in Mus musculus
Subsystem of Mouse-GEM, a genome-scale metabolic model of Mus musculus, version 2.1.0. It holds 76 reactions and 13 genes.

1. alpha-L-fucosidase (keratan sulfate I) (MAR07373), EC 3.2.1.51
   H2O + keratan sulfate I -> 6-deoxy-L-galactose + keratan sulfate I, degradation product 1  (extracellular)
   Genes: Fuca2 or Fuca1

2. alpha-L-fucosidase (keratan sulfate I) (MAR07375), EC 3.2.1.51
   H2O + keratan sulfate I -> 6-deoxy-L-galactose + keratan sulfate I, degradation product 1  (lysosome)
   Genes: Fuca2 or Fuca1

3. aspartylglucosaminidase (keratan sulfate I, degradation product 1) (MAR07376), EC 3.5.1.26
   H2O + keratan sulfate I, degradation product 1 -> [protein]-L-asparagine + keratan sulfate I, degradation product 2  (lysosome)
   Genes: Aga

4. endo-beta-N-acetylglucosaminidase (keratan sulfate I, degradation product 2) (MAR07377), EC 3.2.1.96
   H2O + keratan sulfate I, degradation product 2 -> keratan sulfate I, degradation product 3 + N-acetylglucosamine  (lysosome)
   Genes: Engase

5. N-acetylgalactosamine-6-sulfatase (keratan sulfate I, degradation product 3) (MAR07378), EC 3.1.6.4, 3.2.1.18, 3.2.1.23, 3.4.16.5
   H2O + keratan sulfate I, degradation product 3 -> keratan sulfate I, degradation product 4 + N-acetylneuraminate  (lysosome)
   Genes: Ctsa and Galns and Glb1 and Neu1

6. N-acetylgalactosamine-6-sulfatase (keratan sulfate I, degradation product 4) (MAR07379), EC 3.1.6.4, 3.2.1.18, 3.2.1.23, 3.4.16.5
   H2O + keratan sulfate I, degradation product 4 -> H+ + keratan sulfate I, degradation product 5 + sulfate  (lysosome)
   Genes: Ctsa and Galns and Glb1 and Neu1

7. N-acetylgalactosamine-6-sulfatase (keratan sulfate I, degradation product 5) (MAR07380), EC 3.1.6.4, 3.2.1.18, 3.2.1.23, 3.4.16.5
   2 H2O + keratan sulfate I, degradation product 5 -> 2 galactose + keratan sulfate I, degradation product 6  (lysosome)
   Genes: Ctsa and Galns and Glb1 and Neu1

8. glucosamine (N-acetyl)-6-sulfatase (keratan sulfate I, degradation product 6) (MAR07381), EC 3.1.6.14
   H2O + keratan sulfate I, degradation product 6 -> H+ + keratan sulfate I, degradation product 7 + sulfate  (lysosome)
   Genes: Gns

9. beta-N-acetylhexosaminidase (keratan sulfate I, degradation product 7) (MAR07383), EC 3.2.1.52
   2 H2O + keratan sulfate I, degradation product 7 -> keratan sulfate I, degradation product 8 + 2 N-acetylglucosamine  (lysosome)
   Genes: Hexb or Hexd or Hexa

10. N-acetylgalactosamine-6-sulfatase (keratan sulfate I, degradation product 8) (MAR07384), EC 3.1.6.4, 3.2.1.18, 3.2.1.23, 3.4.16.5
   H2O + keratan sulfate I, degradation product 8 -> galactose + keratan sulfate I, degradation product 9  (lysosome)
   Genes: Ctsa and Galns and Glb1 and Neu1

11. glucosamine (N-acetyl)-6-sulfatase (keratan sulfate I, degradation product 9) (MAR07385), EC 3.1.6.14
   H2O + keratan sulfate I, degradation product 9 -> H+ + keratan sulfate I, degradation product 10 + sulfate  (lysosome)
   Genes: Gns

12. beta-N-acetylhexosaminidase (keratan sulfate I, degradation product 10) (MAR07386), EC 3.2.1.52
   H2O + keratan sulfate I, degradation product 10 -> keratan sulfate I, degradation product 11 + N-acetylglucosamine  (lysosome)
   Genes: Hexb or Hexd or Hexa

13. N-acetylgalactosamine-6-sulfatase (keratan sulfate I, degradation product 11) (MAR07388), EC 3.1.6.4, 3.2.1.18, 3.2.1.23, 3.4.16.5
   H2O + keratan sulfate I, degradation product 11 -> galactose + keratan sulfate I, degradation product 12  (lysosome)
   Genes: Ctsa and Galns and Glb1 and Neu1

14. glucosamine (N-acetyl)-6-sulfatase (keratan sulfate I, degradation product 12) (MAR07389), EC 3.1.6.14
   H2O + keratan sulfate I, degradation product 12 -> H+ + keratan sulfate I, degradation product 13 + sulfate  (lysosome)
   Genes: Gns

15. beta-N-acetylhexosaminidase (keratan sulfate I, degradation product 13) (MAR07390), EC 3.2.1.52
   H2O + keratan sulfate I, degradation product 13 -> keratan sulfate I, degradation product 14 + N-acetylglucosamine  (lysosome)
   Genes: Hexb or Hexd or Hexa

16. N-acetylgalactosamine-6-sulfatase (keratan sulfate I, degradation product 14) (MAR07392), EC 3.1.6.4, 3.2.1.18, 3.2.1.23, 3.4.16.5
   H2O + keratan sulfate I, degradation product 14 -> galactose + keratan sulfate I, degradation product 15  (lysosome)
   Genes: Ctsa and Galns and Glb1 and Neu1

17. glucosamine (N-acetyl)-6-sulfatase (keratan sulfate I, degradation product 15) (MAR07393), EC 3.1.6.14
   H2O + keratan sulfate I, degradation product 15 -> H+ + keratan sulfate I, degradation product 16 + sulfate  (lysosome)
   Genes: Gns

18. beta-N-acetylhexosaminidase (keratan sulfate I, degradation product 16) (MAR07394), EC 3.2.1.52
   H2O + keratan sulfate I, degradation product 16 -> keratan sulfate I, degradation product 17 + N-acetylglucosamine  (lysosome)
   Genes: Hexb or Hexd or Hexa

19. N-acetylgalactosamine-6-sulfatase (keratan sulfate I, degradation product 17) (MAR07396), EC 3.1.6.4, 3.2.1.18, 3.2.1.23, 3.4.16.5
   H2O + keratan sulfate I, degradation product 17 -> galactose + keratan sulfate I, degradation product 18  (lysosome)
   Genes: Ctsa and Galns and Glb1 and Neu1

20. glucosamine (N-acetyl)-6-sulfatase (keratan sulfate I, degradation product 18) (MAR07397), EC 3.1.6.14
   H2O + keratan sulfate I, degradation product 18 -> H+ + keratan sulfate I, degradation product 19 + sulfate  (lysosome)
   Genes: Gns

21. beta-N-acetylhexosaminidase (keratan sulfate I, degradation product 19) (MAR07399), EC 3.2.1.52
   H2O + keratan sulfate I, degradation product 19 -> keratan sulfate I, degradation product 20 + N-acetylglucosamine  (lysosome)
   Genes: Hexb or Hexd or Hexa

22. N-acetylgalactosamine-6-sulfatase (keratan sulfate I, degradation product 20) (MAR07400), EC 3.1.6.4, 3.2.1.18, 3.2.1.23, 3.4.16.5
   H2O + keratan sulfate I, degradation product 20 -> galactose + keratan sulfate I, degradation product 21  (lysosome)
   Genes: Ctsa and Galns and Glb1 and Neu1

23. glucosamine (N-acetyl)-6-sulfatase (keratan sulfate I, degradation product 21) (MAR07401), EC 3.1.6.14
   H2O + keratan sulfate I, degradation product 21 -> H+ + keratan sulfate I, degradation product 22 + sulfate  (lysosome)
   Genes: Gns

24. beta-N-acetylhexosaminidase (keratan sulfate I, degradation product 22) (MAR07402), EC 3.2.1.52
   H2O + keratan sulfate I, degradation product 22 -> keratan sulfate I, degradation product 23 + N-acetylglucosamine  (lysosome)
   Genes: Hexb or Hexd or Hexa

25. N-acetylgalactosamine-6-sulfatase (keratan sulfate I, degradation product 23) (MAR07404), EC 3.1.6.4, 3.2.1.18, 3.2.1.23, 3.4.16.5
   H2O + keratan sulfate I, degradation product 23 -> galactose + keratan sulfate I, degradation product 24  (lysosome)
   Genes: Ctsa and Galns and Glb1 and Neu1

26. glucosamine (N-acetyl)-6-sulfatase (keratan sulfate I, degradation product 24) (MAR07405), EC 3.1.6.14
   H2O + keratan sulfate I, degradation product 24 -> H+ + keratan sulfate I, degradation product 25 + sulfate  (lysosome)
   Genes: Gns

27. beta-N-acetylhexosaminidase (keratan sulfate I, degradation product 25) (MAR07406), EC 3.2.1.52
   H2O + keratan sulfate I, degradation product 25 -> keratan sulfate I, degradation product 26 + N-acetylglucosamine  (lysosome)
   Genes: Hexb or Hexd or Hexa

28. N-acetylgalactosamine-6-sulfatase (keratan sulfate I, degradation product 26) (MAR07408), EC 3.1.6.4, 3.2.1.18, 3.2.1.23, 3.4.16.5
   H2O + keratan sulfate I, degradation product 26 -> galactose + keratan sulfate I, degradation product 27  (lysosome)
   Genes: Ctsa and Galns and Glb1 and Neu1

29. glucosamine (N-acetyl)-6-sulfatase (keratan sulfate I, degradation product 27) (MAR07409), EC 3.1.6.14
   H2O + keratan sulfate I, degradation product 27 -> H+ + keratan sulfate I, degradation product 28 + sulfate  (lysosome)
   Genes: Gns

30. beta-N-acetylhexosaminidase (keratan sulfate I, degradation product 28) (MAR07410), EC 3.2.1.52
   H2O + keratan sulfate I, degradation product 28 -> keratan sulfate I, degradation product 29 + N-acetylglucosamine  (lysosome)
   Genes: Hexb or Hexd or Hexa

31. N-acetylgalactosamine-6-sulfatase (keratan sulfate I, degradation product 29) (MAR07412), EC 3.1.6.4, 3.2.1.18, 3.2.1.23, 3.4.16.5
   H2O + keratan sulfate I, degradation product 29 -> galactose + keratan sulfate I, degradation product 30  (lysosome)
   Genes: Ctsa and Galns and Glb1 and Neu1

32. glucosamine (N-acetyl)-6-sulfatase (keratan sulfate I, degradation product 30) (MAR07413), EC 3.1.6.14
   H2O + keratan sulfate I, degradation product 30 -> H+ + keratan sulfate I, degradation product 31 + sulfate  (lysosome)
   Genes: Gns

33. beta-N-acetylhexosaminidase (keratan sulfate I, degradation product 31) (MAR07414), EC 3.2.1.52
   H2O + keratan sulfate I, degradation product 31 -> keratan sulfate I, degradation product 32 + N-acetylglucosamine  (lysosome)
   Genes: Hexb or Hexd or Hexa

34. N-acetylgalactosamine-6-sulfatase (keratan sulfate I, degradation product 32) (MAR07416), EC 3.1.6.4, 3.2.1.18, 3.2.1.23, 3.4.16.5
   H2O + keratan sulfate I, degradation product 32 -> galactose + keratan sulfate I, degradation product 33  (lysosome)
   Genes: Ctsa and Galns and Glb1 and Neu1

35. glucosamine (N-acetyl)-6-sulfatase (keratan sulfate I, degradation product 33) (MAR07417), EC 3.1.6.14
   H2O + keratan sulfate I, degradation product 33 -> H+ + keratan sulfate I, degradation product 34 + sulfate  (lysosome)
   Genes: Gns

36. beta-N-acetylhexosaminidase (keratan sulfate I, degradation product 34) (MAR07419), EC 3.2.1.52
   H2O + keratan sulfate I, degradation product 34 -> keratan sulfate I, degradation product 35 + N-acetylglucosamine  (lysosome)
   Genes: Hexb or Hexd or Hexa

37. N-acetylgalactosamine-6-sulfatase (keratan sulfate I, degradation product 35) (MAR07420), EC 3.1.6.4, 3.2.1.18, 3.2.1.23, 3.4.16.5
   H2O + keratan sulfate I, degradation product 35 -> galactose + keratan sulfate I, degradation product 36  (lysosome)
   Genes: Ctsa and Galns and Glb1 and Neu1

38. glucosamine (N-acetyl)-6-sulfatase (keratan sulfate I, degradation product 36) (MAR07421), EC 3.1.6.14
   H2O + keratan sulfate I, degradation product 36 -> H+ + keratan sulfate I, degradation product 37 + sulfate  (lysosome)
   Genes: Gns

39. beta-N-acetylhexosaminidase (keratan sulfate I, degradation product 37) (MAR07422), EC 3.2.1.52
   H2O + keratan sulfate I, degradation product 37 -> keratan sulfate I, degradation product 38 + N-acetylglucosamine  (lysosome)
   Genes: Hexb or Hexd or Hexa

40. N-acetylgalactosamine-6-sulfatase (keratan sulfate I, degradation product 38) (MAR07424), EC 3.1.6.4, 3.2.1.18, 3.2.1.23, 3.4.16.5
   H2O + keratan sulfate I, degradation product 38 -> galactose + keratan sulfate I, degradation product 39  (lysosome)
   Genes: Ctsa and Galns and Glb1 and Neu1

41. beta-N-acetylhexosaminidase (keratan sulfate I, degradation product 39) (MAR07425), EC 3.2.1.52
   H2O + keratan sulfate I, degradation product 39 -> keratan sulfate I, degradation product 40 + N-acetylglucosamine  (lysosome)
   Genes: Hexb or Hexd or Hexa

42. N-acetylgalactosamine-6-sulfatase (keratan sulfate I, degradation product 40) (MAR07426), EC 3.1.6.4, 3.2.1.18, 3.2.1.23, 3.4.16.5
   H2O + keratan sulfate I, degradation product 40 -> galactose + keratan sulfate I, degradation product 41  (lysosome)
   Genes: Ctsa and Galns and Glb1 and Neu1

43. beta-N-acetylhexosaminidase (keratan sulfate I, degradation product 41) (MAR07427), EC 3.2.1.52
   H2O + keratan sulfate I, degradation product 41 -> (alpha-D-mannosyl)2-beta-D-mannosyl-N-acetylglucosamine + N-acetylglucosamine  (lysosome)
   Genes: Hexb or Hexd or Hexa

44. beta-N-acetylhexosaminidase (keratan sulfate I, degradation product 36) (MAR07423), EC 3.2.1.52
   2 H2O + keratan sulfate I, degradation product 36 -> H+ + keratan sulfate I, degradation product 38 + N-acetylglucosamine + sulfate  (lysosome)
   Genes: Hexb or Hexd or Hexa

45. beta-N-acetylhexosaminidase (keratan sulfate I, degradation product 33) (MAR07418), EC 3.2.1.52
   2 H2O + keratan sulfate I, degradation product 33 -> H+ + keratan sulfate I, degradation product 35 + N-acetylglucosamine + sulfate  (lysosome)
   Genes: Hexb or Hexd or Hexa

46. beta-N-acetylhexosaminidase (keratan sulfate I, degradation product 30) (MAR07415), EC 3.2.1.52
   2 H2O + keratan sulfate I, degradation product 30 -> H+ + keratan sulfate I, degradation product 32 + N-acetylglucosamine + sulfate  (lysosome)
   Genes: Hexb or Hexd or Hexa

47. beta-N-acetylhexosaminidase (keratan sulfate I, degradation product 27) (MAR07411), EC 3.2.1.52
   2 H2O + keratan sulfate I, degradation product 27 -> H+ + keratan sulfate I, degradation product 29 + N-acetylglucosamine + sulfate  (lysosome)
   Genes: Hexb or Hexd or Hexa

48. beta-N-acetylhexosaminidase (keratan sulfate I, degradation product 24) (MAR07407), EC 3.2.1.52
   2 H2O + keratan sulfate I, degradation product 24 -> H+ + keratan sulfate I, degradation product 26 + N-acetylglucosamine + sulfate  (lysosome)
   Genes: Hexb or Hexd or Hexa

49. beta-N-acetylhexosaminidase (keratan sulfate I, degradation product 21) (MAR07403), EC 3.2.1.52
   2 H2O + keratan sulfate I, degradation product 21 -> H+ + keratan sulfate I, degradation product 23 + N-acetylglucosamine + sulfate  (lysosome)
   Genes: Hexb or Hexd or Hexa

50. beta-N-acetylhexosaminidase (keratan sulfate I, degradation product 18) (MAR07398), EC 3.2.1.52
   2 H2O + keratan sulfate I, degradation product 18 -> H+ + keratan sulfate I, degradation product 20 + N-acetylglucosamine + sulfate  (lysosome)
   Genes: Hexb or Hexd or Hexa

51. beta-N-acetylhexosaminidase (keratan sulfate I, degradation product 15) (MAR07395), EC 3.2.1.52
   2 H2O + keratan sulfate I, degradation product 15 -> H+ + keratan sulfate I, degradation product 17 + N-acetylglucosamine + sulfate  (lysosome)
   Genes: Hexb or Hexd or Hexa

52. beta-N-acetylhexosaminidase (keratan sulfate I, degradation product 12) (MAR07391), EC 3.2.1.52
   2 H2O + keratan sulfate I, degradation product 12 -> H+ + keratan sulfate I, degradation product 14 + N-acetylglucosamine + sulfate  (lysosome)
   Genes: Hexb or Hexd or Hexa

53. beta-N-acetylhexosaminidase (keratan sulfate I, degradation product 9) (MAR07387), EC 3.2.1.52
   2 H2O + keratan sulfate I, degradation product 9 -> H+ + keratan sulfate I, degradation product 11 + N-acetylglucosamine + sulfate  (lysosome)
   Genes: Hexb or Hexd or Hexa

54. beta-N-acetylhexosaminidase (keratan sulfate I, degradation product 6) (MAR07382), EC 3.2.1.52
   3 H2O + keratan sulfate I, degradation product 6 -> H+ + keratan sulfate I, degradation product 8 + 2 N-acetylglucosamine + sulfate  (lysosome)
   Genes: Hexb or Hexd or Hexa

55. N-acetylgalactosamine-6-sulfatase (keratan sulfate II (core 2-linked)) (MAR07455), EC 3.1.6.4, 3.2.1.18, 3.2.1.23, 3.4.16.5
   H2O + keratan sulfate II (core 2-linked) -> keratan sulfate II (core 2-linked), degradation product 1 + N-acetylneuraminate  (lysosome)
   Genes: Ctsa and Galns and Glb1 and Neu1

56. N-acetylgalactosamine-6-sulfatase (MAR07456), EC 3.1.6.4, 3.2.1.18, 3.2.1.23, 3.4.16.5
   H2O + keratan sulfate II (core 2-linked), degradation product 1 -> H+ + keratan sulfate II (core 2-linked), degradation product 2 + sulfate  (lysosome)
   Genes: Ctsa and Galns and Glb1 and Neu1

57. N-acetylgalactosamine-6-sulfatase (MAR07457), EC 3.1.6.4, 3.2.1.18, 3.2.1.23, 3.4.16.5
   2 H2O + keratan sulfate II (core 2-linked), degradation product 2 -> 2 galactose + keratan sulfate II (core 2-linked), degradation product 3  (lysosome)
   Genes: Ctsa and Galns and Glb1 and Neu1

58. glucosamine (N-acetyl)-6-sulfatase (MAR07458), EC 3.1.6.14
   H2O + keratan sulfate II (core 2-linked), degradation product 3 -> H+ + keratan sulfate II (core 2-linked), degradation product 4 + sulfate  (lysosome)
   Genes: Gns

59. beta-N-acetylhexosaminidase (keratan sulfate II) (MAR07460), EC 3.2.1.52
   H2O + keratan sulfate II (core 2-linked), degradation product 4 -> keratan sulfate II (core 2-linked), degradation product 5 + N-acetylglucosamine  (lysosome)
   Genes: Hexb or Hexd or Hexa

60. N-acetylgalactosamine-6-sulfatase (MAR07461), EC 3.1.6.4, 3.2.1.18, 3.2.1.23, 3.4.16.5
   H2O + keratan sulfate II (core 2-linked), degradation product 5 -> galactose + keratan sulfate II (core 2-linked), degradation product 6  (lysosome)
   Genes: Ctsa and Galns and Glb1 and Neu1

61. beta-N-acetylhexosaminidase (keratan sulfate II) (MAR07462), EC 3.2.1.52
   2 H2O + keratan sulfate II (core 2-linked), degradation product 6 -> H+ + keratan sulfate II (core 2-linked), degradation product 8 + N-acetylglucosamine + sulfate  (lysosome)
   Genes: Hexb or Hexd or Hexa

62. N-acetylgalactosamine-6-sulfatase (MAR07465), EC 3.1.6.4, 3.2.1.18, 3.2.1.23, 3.4.16.5
   H2O + keratan sulfate II (core 2-linked), degradation product 8 -> galactose + keratan sulfate II (core 2-linked), degradation product 9  (lysosome)
   Genes: Ctsa and Galns and Glb1 and Neu1

63. beta-N-acetylhexosaminidase (keratan sulfate II) (MAR07466), EC 3.2.1.52
   H2O + keratan sulfate II (core 2-linked), degradation product 9 -> F1alpha + N-acetylglucosamine  (lysosome)
   Genes: Hexb or Hexd or Hexa

64. N-acetylgalactosamine-6-sulfatase (F1alpha) (MAR07467), EC 3.1.6.4, 3.2.1.18, 3.2.1.23, 3.4.16.5
   F1alpha + H2O -> core 6 + galactose  (lysosome)
   Genes: Ctsa and Galns and Glb1 and Neu1

65. core 6 hydrolysis (MAR07468)
   core 6 + H2O -> N-acetylglucosamine + Tn-antigen  (lysosome)

66. N-Acetylgalactosaminidase, Alpha- (MAR01524), EC 3.2.1.49
   H+ + Tn-antigen + UDP -> UDP-N-acetyl-D-galactosamine + Protein-Linked Serine Or Threonine Residue (O-Glycosylation Site)  (lysosome)
   Genes: Naga
   Evidence: PMID 2174888, 2551294

67. alpha-N-acetylgalactosaminidase (Tn-antigen) (MAR07469), EC 3.2.1.49
   H+ + Tn-antigen + UDP -> [protein]-L-serine + UDP-N-acetyl-D-galactosamine  (lysosome)
   Genes: Naga

68. glucosamine (N-acetyl)-6-sulfatase (MAR07463), EC 3.1.6.14
   H2O + keratan sulfate II (core 2-linked), degradation product 6 -> H+ + keratan sulfate II (core 2-linked), degradation product 7 + sulfate  (lysosome)
   Genes: Gns

69. beta-N-acetylhexosaminidase (keratan sulfate II) (MAR07464), EC 3.2.1.52
   H2O + keratan sulfate II (core 2-linked), degradation product 7 -> keratan sulfate II (core 2-linked), degradation product 8 + N-acetylglucosamine  (lysosome)
   Genes: Hexb or Hexd or Hexa

70. beta-N-acetylhexosaminidase (keratan sulfate II) (MAR07459), EC 3.2.1.52
   2 H2O + keratan sulfate II (core 2-linked), degradation product 3 -> H+ + keratan sulfate II (core 2-linked), degradation product 5 + N-acetylglucosamine + sulfate  (lysosome)
   Genes: Hexb or Hexd or Hexa

71. N-acetylgalactosamine-6-sulfatase (keratan sulfate II (core 4-linked)) (MAR07484), EC 3.1.6.4, 3.2.1.18, 3.2.1.23, 3.4.16.5
   H2O + keratan sulfate II (core 4-linked) -> keratan sulfate II (core 4-linked), degradation product 1 + N-acetylneuraminate  (lysosome)
   Genes: Ctsa and Galns and Glb1 and Neu1

72. N-acetylgalactosamine-6-sulfatase (MAR07485), EC 3.1.6.4, 3.2.1.18, 3.2.1.23, 3.4.16.5
   H2O + keratan sulfate II (core 4-linked), degradation product 1 -> H+ + keratan sulfate II (core 4-linked), degradation product 2 + sulfate  (lysosome)
   Genes: Ctsa and Galns and Glb1 and Neu1

73. N-acetylgalactosamine-6-sulfatase (MAR07486), EC 3.1.6.4, 3.2.1.18, 3.2.1.23, 3.4.16.5
   2 H2O + keratan sulfate II (core 4-linked), degradation product 2 -> 2 galactose + keratan sulfate II (core 4-linked), degradation product 3  (lysosome)
   Genes: Ctsa and Galns and Glb1 and Neu1

74. glucosamine (N-acetyl)-6-sulfatase (MAR07487), EC 3.1.6.14
   H2O + keratan sulfate II (core 4-linked), degradation product 3 -> H+ + keratan sulfate II (core 4-linked), degradation product 4 + sulfate  (lysosome)
   Genes: Gns

75. beta-N-acetylhexosaminidase (keratan sulfate II) (MAR07489), EC 3.2.1.52
   2 H2O + keratan sulfate II (core 4-linked), degradation product 4 -> keratan sulfate II (core 2-linked), degradation product 5 + 2 N-acetylglucosamine  (lysosome)
   Genes: Hexb or Hexd or Hexa

76. beta-N-acetylhexosaminidase (keratan sulfate II) (MAR07488), EC 3.2.1.52
   3 H2O + keratan sulfate II (core 4-linked), degradation product 3 -> H+ + keratan sulfate II (core 2-linked), degradation product 5 + 2 N-acetylglucosamine + sulfate  (lysosome)
   Genes: Hexb or Hexd or Hexa

Genes: Naga, Fuca2, Fuca1, Aga, Engase, Ctsa, Galns, Glb1, Neu1, Gns, Hexb, Hexd, Hexa